One subsystem of Path2Models BMID000000140783, a genome-scale metabolic model of Cupriavidus taiwanensis LMG 19424: 42 reactions and 53 genes.
The model assigns no subsystems; reactions are grouped by the KEGG pathway of their KEGG reaction, so a group may be only a fragment of its pathway. Arrows are two-way because the pipeline did not curate directions.

1. protoheme IX farnesyltransferase, EC 2.5.1.-
   H2O + heme b + Farnesyl diphosphate ⇌ diphosphate(3-) + ferroheme o  (intracellular)
   Genes: cyoE or MetaCyc_GJNE_296_MONOMER
   KEGG R07411

2. R07412
   ferroheme o ⇌ heme a  (intracellular)
   Genes: RALTA_RS01440
   KEGG R07412

3. L-glutamate:tRNA(Glu) ligase (AMP-forming), EC 6.1.1.17, 6.1.1.24
   ATP + L-glutamate + tRNA(Glu) ⇌ diphosphate(3-) + AMP + L-glutamyl-tRNA(Glu)  (intracellular)
   Genes: gltX or MetaCyc_GJNE_1935_MONOMER
   KEGG R05578

4. L-glutamate-semialdehyde: NADP+ oxidoreductase(L-glutamyl-tRNA(Glu)-forming), EC 1.2.1.70
   H(+) + NADPH + L-glutamyl-tRNA(Glu) ⇌ (S)-4-amino-5-oxopentanoic acid zwitterion + NADP(+) + tRNA(Glu)  (intracellular)
   Genes: hemA or MetaCyc_GJNE_2790_MONOMER
   KEGG R04109

5. (S)-4-Amino-5-oxopentanoate 4,5-aminomutase, EC 5.4.3.8
   5-aminolevulinate ⇌ (S)-4-amino-5-oxopentanoic acid zwitterion  (intracellular)
   Genes: hemL or MetaCyc_GJNE_707_MONOMER
   KEGG R02272

6. Chlorophyllide-a:NADP+ 7,8-oxidoreductase, EC 1.3.1.33
   H(+) + NADPH + monovinyl protochlorophyllide a ⇌ NADP(+) + chlorophyllide a  (intracellular)
   KEGG R03845

7. ATP-dependent ferredoxin:protochlorophyllide-a 7,8-oxidoreductase, EC 1.3.7.7
   reduced ferredoxin + 2 ATP + chlorophyllide a ⇌ oxidized ferredoxin + 2 ADP + 2 phosphate + monovinyl protochlorophyllide a  (intracellular)
   KEGG R06282

8. chlorophyllide-a:NADP+ oxidoreductase, EC 1.3.1.33, 1.3.1.75
   H(+) + NADPH + divinyl protochlorophyllide a ⇌ NADP(+) + monovinyl protochlorophyllide a  (intracellular)
   KEGG R06896

9. magnesium-protoporphyrin-IX 13-monomethyl ester,NADPH:oxygen oxidoreductase (hydroxylating), EC 1.14.13.81
   2 H2O + NADP(+) + divinyl protochlorophyllide a ⇌ H(+) + dioxygen + NADPH + 131-oxo-magnesium-protoporphyrin IX 13-monomethyl ester  (intracellular)
   Genes: MetaCyc_GJNE_5134_MONOMER
   KEGG R06267

10. magnesium-protoporphyrin-IX 13-monomethyl ester,NADPH:oxygen oxidoreductase (hydroxylating), EC 1.14.13.81
   2 H2O + NADP(+) + 131-oxo-magnesium-protoporphyrin IX 13-monomethyl ester ⇌ H(+) + dioxygen + NADPH + 131-hydroxy-magnesium-protoporphyrin IX 13-monomethyl ester  (intracellular)
   Genes: MetaCyc_GJNE_5134_MONOMER
   KEGG R06266

11. magnesium-protoporphyrin-IX 13-monomethyl ester,NADPH:oxygen oxidoreductase (hydroxylating), EC 1.14.13.81
   H2O + NADP(+) + 131-hydroxy-magnesium-protoporphyrin IX 13-monomethyl ester ⇌ H(+) + dioxygen + NADPH + magnesium-protoporphyrin IX 13-monomethyl ester  (intracellular)
   Genes: MetaCyc_GJNE_5134_MONOMER
   KEGG R06265

12. S-adenosyl-L-methionine:magnesium-protoporphyrin-IX O-methyltransferase, EC 2.1.1.11
   S-adenosyl-L-homocysteine + magnesium-protoporphyrin IX 13-monomethyl ester ⇌ S-adenosyl-L-methionine + Mg-protoporphyrin  (intracellular)
   KEGG R04237

13. coproporphyrinogen-III:S-adenosyl-L-methionine oxidoreductase(decarboxylating), EC 1.3.99.22
   2 CO(2) + 2 5'-deoxyadenosine + protoporphyrinogen(2-) + 2 L-methionine zwitterion ⇌ 2 S-adenosyl-L-methionine + coproporphyrinogen III(4-)  (intracellular)
   Genes: hemW or hemN or hemF or MetaCyc_GJNE_5132_MONOMER or MetaCyc_GJNE_928_MONOMER or MetaCyc_GJNE_3071_MONOMER
   KEGG R06895

14. S-adenosyl-L-methionine:uroporphyrin-III C-methyltransferase, EC 2.1.1.107
   H(+) + 2 S-adenosyl-L-homocysteine + dihydrosirohydrochlorin ⇌ 2 S-adenosyl-L-methionine + uroporphyrinogen III(8-)  (intracellular)
   Genes: hemDX or cobA or cobA
   KEGG R03194

15. S-adenosyl-L-methionine:precorrin-4 C11 methyltransferase, EC 2.1.1.133
   H(+) + precorrin-5(8-) + S-adenosyl-L-homocysteine ⇌ precorrin-4(8-) + S-adenosyl-L-methionine  (intracellular)
   Genes: MetaCyc_GJNE_2463_MONOMER
   KEGG R05181

16. Uroporphyrinogen-III carboxy-lyase, EC 4.1.1.37
   4 H(+) + uroporphyrinogen III(8-) ⇌ 4 CO(2) + coproporphyrinogen III(4-)  (intracellular)
   Genes: hemE or MetaCyc_GJNE_3091_MONOMER
   KEGG R03197

17. Coproporphyrinogen:oxygen oxidoreductase(decarboxylating), EC 1.3.3.3
   2 H(+) + dioxygen + coproporphyrinogen III(4-) ⇌ 2 CO(2) + 2 H2O + protoporphyrinogen(2-)  (intracellular)
   Genes: hemF or hemW or hemN or MetaCyc_GJNE_840_MONOMER
   KEGG R03220

18. Uroporphyrinogen I carboxy-lyase, EC 4.1.1.37
   4 H(+) + uroporphyrinogen I ⇌ 4 CO(2) + coproporphyrinogen I  (intracellular)
   Genes: hemE or MetaCyc_GJNE_3091_MONOMER
   KEGG R04972

19. L-threonine-O-3-phosphate carboxy-lyase, EC 4.1.1.81
   H(+) + O-phosphonato-L-threonine(2-) ⇌ CO(2) + (R)-1-ammoniopropan-2-yl phosphate(1-)  (intracellular)
   Genes: MetaCyc_GJNE_2196_MONOMER or MetaCyc_GJNE_2432_MONOMER
   KEGG R06530

20. adenosylcobyric acid:(R)-1-aminopropan-2-yl phosphate ligase, EC 6.3.1.10
   H(+) + ADP + adenosylcobinamide phosphate(1-) + phosphate ⇌ (R)-1-ammoniopropan-2-yl phosphate(1-) + ATP + adenosylcobyrate  (intracellular)
   Genes: RALTA_RS10695 or RALTA_RS11850 or cobD or MetaCyc_GJNE_2431_MONOMER
   KEGG R06529

21. R05225, EC 6.3.5.10
   4 H(+) + 4 ADP + adenosylcobyrate + 4 L-glutamate + 4 phosphate ⇌ adenosylcob(III)yrinate a,c-diamide + 4 H2O + 4 ATP + 4 L-glutamine zwitterion  (intracellular)
   Genes: RALTA_RS11840 or MetaCyc_GJNE_2429_MONOMER
   KEGG R05225

22. ATP:cob(I)yrinic acid-a,c-diamide Cobeta-adenosyltransferase, EC 2.5.1.17
   H(+) + ATP + Cob(I)yrinate a,c diamide ⇌ adenosylcob(III)yrinate a,c-diamide + triphosphate(4-)  (intracellular)
   Genes: cobO or RALTA_RS12475
   KEGG R05220

23. ATP:cobinamide Cobeta-adenosyltransferase, EC 2.5.1.17
   H(+) + cob(I)inamide + ATP ⇌ triphosphate(4-) + adenosylcobinamide  (intracellular)
   Genes: cobO or RALTA_RS12475 or MetaCyc_GJNE_2437_MONOMER or MetaCyc_GJNE_2559_MONOMER
   KEGG R07268

24. R05221, EC 2.7.1.156
   H(+) + ADP + adenosylcobinamide phosphate(1-) ⇌ ATP + adenosylcobinamide  (intracellular)
   Genes: cobU
   KEGG R05221

25. R06558, EC 2.7.1.156
   H(+) + GTP + adenosylcobinamide ⇌ H(+) + GDP(2-) + adenosylcobinamide phosphate(1-)  (intracellular)
   Genes: cobU
   KEGG R06558

26. R05222, EC 2.7.7.62
   H(+) + GTP + adenosylcobinamide phosphate(1-) ⇌ diphosphate(3-) + adenosylcobinamide-GDP  (intracellular)
   Genes: cobU or MetaCyc_GJNE_2430_MONOMER
   KEGG R05222

27. R05223, EC 2.7.8.26
   H(+) + GMP(3-) + adenosylcobalamin ⇌ adenosylcobinamide-GDP + alpha-ribazole  (intracellular)
   Genes: RALTA_RS11870 or MetaCyc_GJNE_2435_MONOMER
   KEGG R05223

28. R04594, EC 3.1.3.73
   alpha-ribazole + phosphate ⇌ alpha-ribazole 5'-phosphate(2-) + H2O  (intracellular)
   Genes: RALTA_RS11865 or MetaCyc_GJNE_2434_MONOMER
   KEGG R04594

29. Nicotinate-nucleotide:dimethylbenzimidazole phospho-D-ribosyltransferase, EC 2.4.2.21
   H(+) + alpha-ribazole 5'-phosphate(2-) + nicotinate ⇌ 5,6-dimethylbenzimidazole + nicotinate beta-D-ribonucleotide  (intracellular)
   Genes: cobT or MetaCyc_GJNE_2436_MONOMER
   KEGG R04148

30. adenosylcobyric acid:(R)-1-aminopropan-2-ol ligase (ADP-forming), EC 6.3.1.10
   H(+) + adenosylcobinamide + ADP + phosphate ⇌ (2R)-2-hydroxypropylammonium + ATP + adenosylcobyrate  (intracellular)
   Genes: RALTA_RS10695 or RALTA_RS11850 or cobD
   KEGG R07302

31. adenosylcobinamide amidohydrolase, EC 3.5.1.90
   H2O + adenosylcobinamide ⇌ (2R)-2-hydroxypropylammonium + adenosylcobyrate  (intracellular)
   Genes: RALTA_RS10695 or RALTA_RS11850 or cobD
   KEGG R05226

32. ATP:cob(I)alamin Co-beta-adenosyltransferase, EC 2.5.1.17
   H(+) + ATP + cob(I)alamin ⇌ triphosphate(4-) + adenosylcobalamin  (intracellular)
   Genes: MetaCyc_GJNE_2437_MONOMER or MetaCyc_GJNE_2559_MONOMER
   KEGG R01492

33. R05224, EC 6.3.5.9
   2 H2O + 2 ATP + 2 L-glutamine zwitterion + hydrogenobyrinate ⇌ 2 H(+) + 2 ADP + 2 L-glutamate + 2 phosphate + hydrogenobyrinate a,c-diamide  (intracellular)
   KEGG R05224

34. hydrogenobyrinic-acid-a,c-diamide:cobalt cobalt-ligase (ADP-forming), EC 6.6.1.2
   H2O + ATP + Co(2+) + hydrogenobyrinate a,c-diamide ⇌ 3 H(+) + ADP + phosphate + cob(II)yrinic acid a,c diamide(4-)  (intracellular)
   Genes: RALTA_RS23275 or RALTA_RS23280 or MetaCyc_GJNE_4781_MONOMER or MetaCyc_GJNE_4782_MONOMER
   KEGG R05227

35. protoporphyrinogen-IX:oxygen oxidoreductase, EC 1.3.3.4
   3 hydrogen peroxide + Protoporphyrin ⇌ protoporphyrinogen(2-) + 3 dioxygen  (intracellular)
   KEGG R03222

36. Hydroxymethylbilane hydro-lyase(cyclizing), EC 4.2.1.75
   H2O + uroporphyrinogen III(8-) ⇌ preuroporphyrinogen(8-)  (intracellular)
   Genes: hemDX
   KEGG R03165

37. porphobilinogen:(4-[2-carboxyethyl]-3-[carboxymethyl]pyrrol-2-yl)methyltransferase (hydrolysing), EC 2.5.1.61, 4.2.1.24, 4.3.1.8
   H2O + 4 porphobilinogen(1-) ⇌ 4 NH4(+) + preuroporphyrinogen(8-)  (intracellular)
   Genes: hemC
   KEGG R00084

38. Magnesium-protoporphyrin IX chelatase, EC 6.6.1.1
   H2O + ATP + Mg(2+) + Protoporphyrin ⇌ 3 H(+) + ADP + phosphate + Mg-protoporphyrin  (intracellular)
   KEGG R03877

39. protoheme ferro-lyase (protoporphyrin-forming), EC 4.99.1.1
   2 H(+) + heme b ⇌ Fe(2+) + Protoporphyrin  (intracellular)
   Genes: hemH or MetaCyc_GJNE_1101_MONOMER
   KEGG R00310

40. 5-aminolevulinate hydro-lyase (adding 5-aminolevulinate and cyclizing; porphobilinogen-forming), EC 4.2.1.24
   H(+) + 2 H2O + porphobilinogen(1-) ⇌ 2 5-aminolevulinate  (intracellular)
   Genes: hemB or MetaCyc_GJNE_2908_MONOMER
   KEGG R00036

41. sirohydrochlorin cobalt-lyase, EC 4.99.1.3
   H(+) + cobalt-sirohydrochlorin ⇌ Co(2+) + sirohydrochlorin  (intracellular)
   Genes: RALTA_RS11995 or MetaCyc_GJNE_2462_MONOMER
   KEGG R05807

42. Precorrin 8X 11,12-methylmutase, EC 5.4.1.2
   H(+) + precorrin-8X(7-) ⇌ hydrogenobyrinate  (intracellular)
   KEGG R05177

Genes: hemW, hemN, hemF, MetaCyc_GJNE_5132_MONOMER, MetaCyc_GJNE_928_MONOMER, MetaCyc_GJNE_3071_MONOMER, MetaCyc_GJNE_840_MONOMER, cyoE, MetaCyc_GJNE_296_MONOMER, hemH, MetaCyc_GJNE_1101_MONOMER, hemE, MetaCyc_GJNE_3091_MONOMER, hemDX, cobA, hemC, hemB, MetaCyc_GJNE_2908_MONOMER, hemL, MetaCyc_GJNE_707_MONOMER, hemA, MetaCyc_GJNE_2790_MONOMER, gltX, MetaCyc_GJNE_1935_MONOMER, RALTA_RS11995, MetaCyc_GJNE_2462_MONOMER, RALTA_RS23275, RALTA_RS23280, MetaCyc_GJNE_4781_MONOMER, MetaCyc_GJNE_4782_MONOMER, cobO, RALTA_RS12475, RALTA_RS11840, MetaCyc_GJNE_2429_MONOMER, MetaCyc_GJNE_2437_MONOMER, MetaCyc_GJNE_2559_MONOMER, cobU, MetaCyc_GJNE_2430_MONOMER, RALTA_RS11870, MetaCyc_GJNE_2435_MONOMER, RALTA_RS11865, MetaCyc_GJNE_2434_MONOMER, cobT, MetaCyc_GJNE_2436_MONOMER, RALTA_RS01440, RALTA_RS10695, RALTA_RS11850, cobD, MetaCyc_GJNE_2431_MONOMER, MetaCyc_GJNE_2463_MONOMER, MetaCyc_GJNE_5134_MONOMER, MetaCyc_GJNE_2196_MONOMER, MetaCyc_GJNE_2432_MONOMER

Subsystem: Porphyrin and chlorophyll metabolism